A KEGG organism pathway
Organism: Campylobacter mucosalis (Prokaryotes > Bacteria > Campylobacterota > Campylobacter)
Genes are placed on KEGG's reference pathway by orthology. The organism may not use every step.

[Reaction sequence 1]
(1) Chorismate => 3-[(1-Carboxyvinyl)oxy]benzoate. Chorismate <=> 3-[(1-Carboxyvinyl)oxy]benzoate + H2O (R10666, EC 4.2.1.151). Catalysed by chorismate dehydratase: mqnA2 (CMCT_0188).
(2) 3-[(1-Carboxyvinyl)oxy]benzoate => 6-Amino-6-deoxyfutalosine. S-Adenosyl-L-methionine + 3-[(1-Carboxyvinyl)oxy]benzoate + H2O <=> 6-Amino-6-deoxyfutalosine + L-Methionine + HCO3- (R10667, EC 2.5.1.120). Catalysed by aminodeoxyfutalosine synthase: CMCT_0624.
(3) 6-Amino-6-deoxyfutalosine => Dehypoxanthine futalosine. 6-Amino-6-deoxyfutalosine + H2O <=> Dehypoxanthine futalosine + Adenine (R10668, EC 3.2.2.30). Catalysed by adenosylhomocysteine/aminodeoxyfutalosine nucleosidase: pfs (CMCT_1426).
(4) Dehypoxanthine futalosine => Cyclic dehypoxanthine futalosine. Dehypoxanthine futalosine + S-Adenosyl-L-methionine <=> Cyclic dehypoxanthine futalosine + 5'-Deoxyadenosine + L-Methionine (R08588, EC 1.21.98.1). Catalysed by cyclic dehypoxanthinyl futalosine synthase: mqnC (CMCT_1064).
(5) Cyclic dehypoxanthine futalosine => 1,4-Dihydroxy-6-naphthoate. Cyclic dehypoxanthine futalosine <=> 1,4-Dihydroxy-6-naphthoate + Glycerone (R08589, EC 4.1.99.29). Catalysed by 5,8-dihydroxy-2-naphthoate synthase: mqnD (CMCT_0266).

[Further reactions]
* 4-Hydroxybenzoate + all-trans-Polyprenyl diphosphate => 4-Hydroxy-3-polyprenylbenzoate. all-trans-Polyprenyl diphosphate + 4-Hydroxybenzoate <=> 4-Hydroxy-3-polyprenylbenzoate + Diphosphate (R05000, EC 2.5.1.39). Catalysed by 4-hydroxybenzoate polyprenyltransferase: ubiA1 (CMCT_0117), ubiA2 (CMCT_1710).
* 2-Methoxy-6-all-trans-polyprenyl-1,4-benzoquinol => 5-Methoxy-2-methyl-3-(all-trans-polyprenyl)benzene-1,4-diol. S-Adenosyl-L-methionine + 2-Methoxy-6-all-trans-polyprenyl-1,4-benzoquinol <=> S-Adenosyl-L-homocysteine + 5-Methoxy-2-methyl-3-(all-trans-polyprenyl)benzene-1,4-diol (R09737, EC 2.1.1.201). Catalysed by demethylmenaquinone methyltransferase / 2-methoxy-6-polyprenyl-1,4-benzoquinol methylase: ubiE (CMCT_0177).
* Demethylmenaquinol => Menaquinol. Demethylmenaquinol + S-Adenosyl-L-methionine <=> Menaquinol + S-Adenosyl-L-homocysteine (R09736, EC 2.1.1.163). Catalysed by demethylmenaquinone methyltransferase / 2-methoxy-6-polyprenyl-1,4-benzoquinol methylase: ubiE.
* 4-Hydroxy-3-polyprenylbenzoate => 2-Polyprenylphenol. 2-Polyprenylphenol + CO2 <=> 4-Hydroxy-3-polyprenylbenzoate (R04985, EC 4.1.1.98). Catalysed by 4-hydroxy-3-polyprenylbenzoate decarboxylase: menA (CMCT_1001); flavin prenyltransferase: ubiX (CMCT_0866).
* 6-Amino-6-deoxyfutalosine => Futalosine. 6-Amino-6-deoxyfutalosine + H2O <=> Futalosine + Ammonia (R10695, EC 3.5.4.40). Catalysed by aminodeoxyfutalosine deaminase: CMCT_1379.
* 2-Polyprenyl-6-methoxy-1,4-benzoquinone + S-Adenosyl-L-methionine <=> 2-Polyprenyl-3-methyl-6-methoxy-1,4-benzoquinone + S-Adenosyl-L-homocysteine (R08774). Catalysed by demethylmenaquinone methyltransferase / 2-methoxy-6-polyprenyl-1,4-benzoquinol methylase: ubiE.

The pathway described above: Ubiquinone and other terpenoid-quinone biosynthesis - Campylobacter mucosalis
KEGG pathway cmuc00130
Class: Metabolism > Metabolism of cofactors and vitamins

[Modules complete in this genome]
* Menaquinone biosynthesis, modified futalosine pathway (M00931)
